5-methoxycarbonylmethyl-2-thiouridine-tRNA biosynthesis in Steinernema carpocapsae

Class: tRNA modification. Proteins placed by automatic annotation (unreviewed entries).

Member: tRNA carboxymethyluridine synthase (EC 2.3.1.311). Genes: L596_020379 (A0A4U5MTB7), L596_020327 (A0A4U5MTE1)
  uridine(34) in tRNA + acetyl-CoA + S-adenosyl-L-methionine + H2O = 5-(carboxymethyl)uridine(34) in tRNA + 5'-deoxyadenosine + L-methionine + CoA + 2 H(+) [RHEA:61020]
Other members. Genes: L596_019258 (A0A4U5MPZ6), L596_019495 (A0A4U5MQQ2), L596_017156 (A0A4U5N0R5), L596_018507 (A0A4U5N4V5), L596_011403 (A0A4U5NUP1), L596_010918 (A0A4U5PKJ0), L596_004731 (A0A4V6I8F8)
